Carbohydrate-active enzymes of one genome, by CAZy family (locus or protein name [GenBank protein]).
Glycoside Hydrolases (GH) in 16 proteins; GlycosylTransferases (GT) in 28 proteins; Polysaccharide Lyases (PL) in 1 proteins; Carbohydrate Esterases (CE) in 1 proteins; Carbohydrate-Binding Modules (CBM) in 2 proteins

GH3 (1): WJ973_12195 (NagZ) [WYX22298.1]
GH13 (1): WJ973_14250 (fragment) [WYX21911.1]
GH23 (3): WJ973_10725 [WYX21402.1]; WJ973_05775 [WYX20728.1]; WJ973_01190 [WYX20117.1]
GH23+CBM50+CBM50 (1): WJ973_00415 [WYX20006.1]
GH31 (1): WJ973_31440 [WYX19931.1]
GH77 (2): WJ973_14215 (fragment) [WYX22315.1]; WJ973_14220 (fragment) [WYX22316.1]
GH103 (2): WJ973_28065 (MltB) [WYX19492.1]; WJ973_15315 [WYX22073.1]
GHnc (3): WJ973_11595 [WYX21536.1]; WJ973_25355 [WYX19132.1]; WJ973_06140 [WYX20773.1]
GHnc+GH13 (1): WJ973_14255 (fragment) [WYX21912.1]
GT2 (9): WJ973_13520 [WYX21802.1]; WJ973_14340 [WYX21924.1]; WJ973_13535 [WYX21805.1]; WJ973_05395 [WYX20669.1]; WJ973_26625 [WYX19307.1]; WJ973_24955 [WYX19074.1]; WJ973_02485 [WYX20278.1]; WJ973_02880 [WYX20327.1]; WJ973_05550 [WYX20696.1]
GT4 (8): WJ973_08375 [WYX21079.1]; WJ973_14365 [WYX21929.1]; WJ973_14405 (fragment) [WYX22319.1]; WJ973_26095 (fragment) [WYX19244.1]; WJ973_13525 [WYX21803.1]; WJ973_26635 [WYX19308.1]; WJ973_13510 [WYX21800.1]; WJ973_03155 [WYX20367.1]
GT9 (2): WJ973_05415 (WaaC) [WYX20673.1]; WJ973_14400 (fragment) [WYX22318.1]
GT19 (1): WJ973_22695 (LpxB) [WYX18776.1]
GT51 (1): WJ973_01095 (MtgA) [WYX20107.1]
GT73 (2): WJ973_02835 (fragment) [WYX20320.1]; WJ973_26470 [WYX19294.1]
GT104 (1): WJ973_13785 (EarP) [WYX21841.1]
GT119 (2): WJ973_31580 (FtsW) [WYX19946.1]; WJ973_06075 (RodA) [WYX20764.1]
GT121 (1): WJ973_30200 [WYX19771.1]
GTnc (1): WJ973_13530 [WYX21804.1]
PL1 (1): WJ973_21450 [WYX22405.1]
CE4 (1): WJ973_25045 (fragment) [WYX19088.1]
CBM50 (1): WJ973_10080 [WYX22275.1]

Together, these records describe Achromobacter xylosoxidans TVCGH9188.